Protoporphyrin-IX biosynthesis in Shewanella piezotolerans WP3

Class: Porphyrin-containing compound metabolism. Proteins placed by automatic annotation (unreviewed entries).

Sub-pathway: coproporphyrinogen-III from 5-aminolevulinate
Step 1 of 4: porphobilinogen synthase (EC 4.2.1.24). Genes: swp_0440 (B8CHZ6)
  2 5-aminolevulinate = porphobilinogen + 2 H2O + H(+) [RHEA:24064]
Step 2 of 4: hydroxymethylbilane synthase (EC 2.5.1.61). Genes: hemC (swp_0402, B8CHV8)
  4 porphobilinogen + H2O = hydroxymethylbilane + 4 NH4(+) [RHEA:13185]
Step 3 of 4: uroporphyrinogen-III synthase (EC 4.2.1.75). Genes: swp_0400 (B8CHV7)
  hydroxymethylbilane = uroporphyrinogen III + H2O [RHEA:18965]

Sub-pathway: protoporphyrinogen-IX from coproporphyrinogen-III (AdoMet route)
Step 1 of 1: coproporphyrinogen dehydrogenase (EC 1.3.98.3). Genes: swp_5079 (B8CVL8)
  coproporphyrinogen III + 2 S-adenosyl-L-methionine = protoporphyrinogen IX + 2 5'-deoxyadenosine + 2 L-methionine + 2 CO2 [RHEA:15425]

Sub-pathway: protoporphyrin-IX from protoporphyrinogen-IX
Step 1 of 1: protoporphyrinogen IX dehydrogenase (quinone) (EC 1.3.5.3). Genes: hemG (swp_0051, B8CHA7)
  protoporphyrinogen IX + 3 a menaquinone = protoporphyrin IX + 3 a menaquinol [RHEA:27409]
  protoporphyrinogen IX + 3 a quinone = protoporphyrin IX + 3 a quinol [RHEA:65032]
  protoporphyrinogen IX + 3 a ubiquinone = protoporphyrin IX + 3 a ubiquinol [RHEA:63936]
Step 1 of 1: protoporphyrinogen IX dehydrogenase (quinone) (EC 1.3.5.3). Genes: hemG (swp_4046, B8CST8)
  protoporphyrinogen IX + 3 a ubiquinone = protoporphyrin IX + 3 a ubiquinol [RHEA:63936]
  protoporphyrinogen IX + 3 a quinone = protoporphyrin IX + 3 a quinol [RHEA:65032]
  protoporphyrinogen IX + 3 a menaquinone = protoporphyrin IX + 3 a menaquinol [RHEA:27409]
Step 1 of 1: protoporphyrinogen IX dehydrogenase (quinone) (EC 1.3.5.3). Genes: hemG (swp_0049, B8CHA5)
  protoporphyrinogen IX + 3 a quinone = protoporphyrin IX + 3 a quinol [RHEA:65032]
  protoporphyrinogen IX + 3 a menaquinone = protoporphyrin IX + 3 a menaquinol [RHEA:27409]
  protoporphyrinogen IX + 3 a ubiquinone = protoporphyrin IX + 3 a ubiquinol [RHEA:63936]
